Organism: Sorghum bicolor
Source: MapMan bin assignment (PLAZA 5.0)

Genes assigned to this bin (2):
- LOC110434627 (nicotinamidase 1)
- LOC8056026 (nicotinamidase 2)

MapMan bin: Coenzyme metabolism > NAD/NADP biosynthesis > Preiss-Handler salvage pathway > nicotinamidase (NIC)
Identifier: 7.9.2.1
Parent bin: Coenzyme metabolism > NAD/NADP biosynthesis > Preiss-Handler salvage pathway
